Organism: Tripterygium wilfordii
Source: MapMan bin assignment (PLAZA 5.0)

Genes assigned to this bin (2):
- TWI38G0461
- TWI39G0900

MapMan bin: Protein translocation > endoplasmic reticulum > co-translational insertion system > Sec61 subcomplex > subunit alpha
Identifier: 23.3.1.3.1
Parent bin: Protein translocation > endoplasmic reticulum > co-translational insertion system > Sec61 subcomplex
